Isopentenyl diphosphate biosynthesis via DXP pathway in Actinobacillus succinogenes 130Z

Class: Isoprenoid biosynthesis. Proteins placed by automatic annotation (unreviewed entries).

Sub-pathway: isopentenyl diphosphate from 1-deoxy-D-xylulose 5-phosphate
Step 1 of 6: 1-deoxy-D-xylulose-5-phosphate reductoisomerase (EC 1.1.1.267). Genes: dxr (Asuc_0657, A6VM33)
  2-C-methyl-D-erythritol 4-phosphate + NADP(+) = 1-deoxy-D-xylulose 5-phosphate + NADPH + H(+) [RHEA:13717]
